Organism: Candidatus Desulforudis audaxviator MP104C. Proteins placed by automatic annotation (unreviewed entries).

Member: pyridoxal 5'-phosphate synthase (glutamine hydrolyzing) (EC 4.3.3.6). Genes: pdxS (Daud_0009, B1I157)
  aldehydo-D-ribose 5-phosphate + D-glyceraldehyde 3-phosphate + L-glutamine = pyridoxal 5'-phosphate + L-glutamate + phosphate + 3 H2O + H(+) [RHEA:31507]

Pathway: pyridoxal 5'-phosphate biosynthesis (cofactor biosynthesis) in Candidatus Desulforudis audaxviator MP104C.
